A KEGG organism pathway
Organism: Keratinibaculum paraultunense (Prokaryotes > Bacteria > other Bacillota > Keratinibaculum)
The steps and any description are KEGG's general ones. This genome's genes are matched to them by orthology.

[Reactions]
  1-Acyl-sn-glycerol 3-phosphate => Phosphatidate. Phosphatidate + CoA <=> 1-Acyl-sn-glycerol 3-phosphate + Acyl-CoA (R02241, EC 2.3.1.51). Catalysed by 1-acyl-sn-glycerol-3-phosphate acyltransferase: JL105_04990.
  Glycerol => sn-Glycerol 3-phosphate. ATP + Glycerol <=> ADP + sn-Glycerol 3-phosphate (R00847, EC 2.7.1.30). Catalysed by glycerol kinase: glpK (JL105_03140).
  Acyl phosphate + sn-Glycerol 3-phosphate => 1-Acyl-sn-glycerol 3-phosphate. Acyl phosphate + sn-Glycerol 3-phosphate <=> 1-Acyl-sn-glycerol 3-phosphate + Orthophosphate (R12241, EC 2.3.1.275). Catalysed by acyl phosphate:glycerol-3-phosphate acyltransferase: plsY (JL105_05820).
  1,2-Diacyl-sn-glycerol => Phosphatidate. ATP + 1,2-Diacyl-sn-glycerol <=> ADP + Phosphatidate (R02240, EC 2.7.1.107). Catalysed by diacylglycerol kinase (ATP): JL105_04005; diacylglycerol kinase (ATP): JL105_06170.
  Diglucosyldiacylglycerol => Glycerophosphoglycoglycerolipid. Phosphatidylglycerol + Diglucosyldiacylglycerol <=> 1,2-Diacyl-sn-glycerol + Glycerophosphoglycoglycerolipid (R05081, EC 2.7.8.20). Catalysed by lipoteichoic acid synthase: JL105_00860, JL105_00870.
  alpha-Kojibiosyldiacylglycerol => Glycerophosphoglycoglycerolipid. Phosphatidylglycerol + alpha-Kojibiosyldiacylglycerol <=> 1,2-Diacyl-sn-glycerol + Glycerophosphoglycoglycerolipid (R10849, EC 2.7.8.20). Catalysed by lipoteichoic acid synthase: JL105_00860, JL105_00870.
  Glycerol <=> Glycerone. Glycerol + NAD+ <=> Glycerone + NADH + H+ (R01034, EC 1.1.1.6). Catalysed by glycerol dehydrogenase: JL105_08920.
  Glycerone => Glycerone phosphate. Phosphoenolpyruvate + Glycerone <=> Pyruvate + Glycerone phosphate (R01012, EC 2.7.1.121). Catalysed by phosphoenolpyruvate---glycerone phosphotransferase subunit DhaK: dhaK (JL105_08915); phosphoenolpyruvate---glycerone phosphotransferase subunit DhaL: dhaL (JL105_08910); phosphoenolpyruvate---glycerone phosphotransferase subunit DhaM: dhaM (JL105_08905).
  D-Glyceraldehyde <=> D-Glycerate. D-Glyceraldehyde + NAD+ + H2O <=> D-Glycerate + NADH + H+ (R01752, EC 1.2.1.3). Catalysed by aldehyde dehydrogenase (NAD+): JL105_10425.
  Acyl-[acyl-carrier protein] => Acyl phosphate. Acyl-[acyl-carrier protein] + Orthophosphate <=> Acyl phosphate + Acyl-carrier protein (R12240, EC 2.3.1.274). Catalysed by phosphate acyltransferase: plsX (JL105_05580).

Name of this pathway: Glycerolipid metabolism - Keratinibaculum paraultunense
KEGG pathway kpar00561
Class: Metabolism > Lipid metabolism
